L-serine biosynthesis in Sphingobacterium corticibacterium

Class: Amino-acid biosynthesis. Proteins placed by automatic annotation (unreviewed entries).

Sub-pathway: L-serine from 3-phospho-D-glycerate
Step 2 of 3: phosphoserine transaminase (EC 2.6.1.52). Genes: serC (EWE74_00690, A0A4Q6XR58)
  O-phospho-L-serine + 2-oxoglutarate = 3-phosphooxypyruvate + L-glutamate [RHEA:14329]
  4-(phosphooxy)-L-threonine + 2-oxoglutarate = (R)-3-hydroxy-2-oxo-4-phosphooxybutanoate + L-glutamate [RHEA:16573]
